Pathway: Phenylalanine metabolism - Salarchaeum sp. JOR-1
KEGG pathway salr00360
Organism: Salarchaeum sp. JOR-1 (Prokaryotes > Archaea > Methanobacteriota > Salarchaeum)
The steps and any description are KEGG's general ones. This genome's genes are matched to them by orthology.
Class: Metabolism > Amino acid metabolism

## Reactions
2-(1,2-Epoxy-1,2-dihydrophenyl)acetyl-CoA <=> 2-Oxepin-2(3H)-ylideneacetyl-CoA (R09837, EC 5.3.3.18). Catalysed by 2-(1,2-epoxy-1,2-dihydrophenyl)acetyl-CoA isomerase: FQU85_09570.
3-Oxo-5,6-dehydrosuberyl-CoA => 5-Carboxy-2-pentenoyl-CoA. 3-Oxo-5,6-dehydrosuberyl-CoA + CoA <=> 5-Carboxy-2-pentenoyl-CoA + Acetyl-CoA (R09839, EC 2.3.1.223). Catalysed by 2-(1,2-epoxy-1,2-dihydrophenyl)acetyl-CoA isomerase: FQU85_09570.
(3S)-3-Hydroxyadipyl-CoA => 3-Oxoadipyl-CoA. (3S)-3-Hydroxyadipyl-CoA + NAD+ <=> 3-Oxoadipyl-CoA + NADH + H+ (R06941, EC 1.1.1.157). Catalysed by 3-hydroxybutyryl-CoA dehydrogenase: FQU85_01550, FQU85_10410.
Phenylpyruvate <=> L-Phenylalanine. L-Phenylalanine + 2-Oxoglutarate <=> Phenylpyruvate + L-Glutamate (R00694, EC 2.6.1.1, 2.6.1.9). Catalysed by aspartate aminotransferase: FQU85_01765, FQU85_11365, FQU85_01900; histidinol-phosphate aminotransferase: FQU85_10755.
L-Phenylalanine => 2-Phenylacetamide. L-Phenylalanine + Oxygen <=> 2-Phenylacetamide + CO2 (R00698, EC 1.11.1.21). Catalysed by catalase-peroxidase: katG (FQU85_09400).
